Organism: Panicum hallii
Source: MapMan bin assignment (PLAZA 5.0)

Genes assigned to this bin (1):
- Pahal.3G107100

MapMan bin: Chromatin organisation > post-translational histone modification > histone lysine methylation > histone methylation reader activities > histone H3K9 methylation reader (AGDP1)
Identifier: 12.3.3.9.1
Parent bin: Chromatin organisation > post-translational histone modification > histone lysine methylation > histone methylation reader activities
